L-arginine degradation via AST pathway in Acinetobacter higginsii

Class: Amino-acid degradation. Proteins placed by automatic annotation (unreviewed entries).

Sub-pathway: L-glutamate and succinate from L-arginine
Step 2 of 5: N-succinylarginine dihydrolase (EC 3.5.3.23). Genes: astB (F902_03375, N9T9N8)
  N(2)-succinyl-L-arginine + 2 H2O + 2 H(+) = N(2)-succinyl-L-ornithine + 2 NH4(+) + CO2 [RHEA:19533]
Step 4 of 5: succinylglutamate-semialdehyde dehydrogenase (EC 1.2.1.71). Genes: astD (F902_03376, N9SL13)
  N-succinyl-L-glutamate 5-semialdehyde + NAD(+) + H2O = N-succinyl-L-glutamate + NADH + 2 H(+) [RHEA:10812]
Step 5 of 5: succinylglutamate desuccinylase (EC 3.5.1.96). Genes: astE (F902_03374, N9RBA5)
  N-succinyl-L-glutamate + H2O = L-glutamate + succinate [RHEA:15169]
